Glycosylphosphatidylinositol-anchor biosynthesis in Caenorhabditis nigoni

Class: Glycolipid biosynthesis. Proteins placed by automatic annotation (unreviewed entries).

Other members. Genes: B9Z55_029161 (A0A2G5S8D0), Cni-hpo-20 (B9Z55_028291, A0A2G5SC84), Cnig_chr_IV.g13127 (B9Z55_013127, A0A2G5U0T0), Cni-nprl-2 (B9Z55_013840, A0A2G5U3G0), Cni-hpo-4 (B9Z55_013945, A0A2G5U4R1), Cni-hpo-5 (B9Z55_014322, A0A2G5U5F3), Cni-F28C6.4 (B9Z55_004848, A0A2G5UY99), Cni-piga-1 (B9Z55_004905, A0A2G5UYH8), Cnig_chr_II.g5853 (B9Z55_005853, A0A2G5V2K6), Cni-Y54E10BR.1 (B9Z55_001028, A0A2G5VDS9), Cni-T22C1.3 (B9Z55_001558, A0A2G5VGC5), Cnig_chr_I.g2378 (B9Z55_002378, A0A2G5VKA5), Cni-C27A12.9 (B9Z55_002798, A0A2G5VM55), Cni-Y52B11C.1 (B9Z55_003615, A0A2G5VR79)
